Organism: Zea mays
Source: MapMan bin assignment (MapMan store resource 537)

Genes assigned to this bin (2):
- LOC100282809 (uncharacterized LOC100282809)
- LOC100283315 (uncharacterized LOC100283315)

MapMan bin: Protein homeostasis > ubiquitin-proteasome system > membrane-associated protein degradation > ER-associated protein degradation (ERAD) > HRD1 E3 ubiquitin ligase complex > substrate recruitment component EBS6/OS9
Identifier: 19.2.4.2.1.4
Parent bin: Protein homeostasis > ubiquitin-proteasome system > membrane-associated protein degradation > ER-associated protein degradation (ERAD) > HRD1 E3 ubiquitin ligase complex
